Pathway: Tyrosine metabolism - Methanospirillum purgamenti
KEGG pathway mrtj00350
Organism: Methanospirillum purgamenti (Prokaryotes > Archaea > Methanobacteriota > Methanospirillum)
Projected from a reference pathway through KEGG orthologs, so not all of it need apply to this organism.
Class: Metabolism > Amino acid metabolism

Reactions:
  L-Tyrosine <=> 3-(4-Hydroxyphenyl)pyruvate. L-Tyrosine + 2-Oxoglutarate <=> 3-(4-Hydroxyphenyl)pyruvate + L-Glutamate (R00734, EC 2.6.1.1, 2.6.1.9). Catalysed by aspartate aminotransferase: KHC33_00040, KHC33_07485, KHC33_09155; histidinol-phosphate aminotransferase: KHC33_00455.
  L-Tyrosine => Tyramine. L-Tyrosine <=> Tyramine + CO2 (R00736, EC 4.1.1.25). Catalysed by tyrosine decarboxylase / aspartate 1-decarboxylase: mfnA (KHC33_03555).
